PIWIL3: predicted functional interactions
Reactome functional interaction network. Organism: Homo sapiens.

PIWIL3 has a predicted functional interaction (classifier score) with DICER1 (0.91), PIWIL4 (0.90).